Organism: Diaporthe helianthi. Proteins placed by automatic annotation (unreviewed entries).

Other members. Genes: DHEL01_v200191 (A0A2P5IFY7)

Pathway: pyridoxal 5'-phosphate salvage (cofactor metabolism) in Diaporthe helianthi.
